EMBL GEMs Defluviitoga tunisiensis: Mannan Metabolism
Organism: Defluviitoga tunisiensis
3 reactions and 1 gene.
The model file names no subsystems; reactions are grouped by the subsystem or pathway that their identifiers have in BiGG, VMH, KEGG or MetaCyc, so a group may be only a fragment of its pathway.

1. Mannase (MANA3)
   H2O + Mannotetraose => D-Mannose + Mannotriose (beta-1,4)  (cytosol)
   Genes: WP_045087931.1

2. Mannase (MANA2)
   H2O + Mannotriose (beta-1,4) => D-Mannose + Mannobiose (beta-1,4)  (cytosol)
   Genes: WP_045087931.1

3. Mannase (MANA1)
   H2O + Mannobiose (beta-1,4) => 2 D-Mannose  (cytosol)
   Genes: WP_045087931.1